Tyrosine, Tryptophan, and Phenylalanine Metabolism in Kriegella aquimaris DSM 19886
Subsystem of EMBL GEMs Kriegella aquimaris DSM 19886, a genome-scale metabolic model of Kriegella aquimaris DSM 19886. It holds 23 reactions and 23 genes.
The model file names no subsystems; reactions are grouped by the subsystem or pathway that their identifiers have in BiGG, VMH, KEGG or MetaCyc, so a group may be only a fragment of its pathway.

reaction | equation | compartment | EC | gene rule | PMID
3-deoxy-D-arabino-heptulosonate 7-phosphate synthetase | D-Erythrose 4-phosphate + H2O + Phosphoenolpyruvate => 2-Dehydro-3-deoxy-D-arabino-heptonate 7-phosphate + Phosphate | cytosol | 2.5.1.54 | WP_089888466.1 | -
3-dehydroquinate synthase | 2-Dehydro-3-deoxy-D-arabino-heptonate 7-phosphate => 3-Dehydroquinate + Phosphate | cytosol | 4.2.3.4 | WP_089884636.1 or WP_089895447.1 | -
3-dehydroquinate dehydratase, irreversible | 3-Dehydroquinate => 3-Dehydroshikimate + H2O | cytosol | 4.2.1.10 | WP_089894335.1 | -
Shikimate dehydrogenase | 3-Dehydroshikimate + H+ + NADPH <=> NADP+ + Shikimate | cytosol | 1.1.1.282 | WP_089886690.1 or WP_089887724.1 | -
Shikimate kinase | ATP + Shikimate => ADP + H+ + Shikimate 5-phosphate | cytosol | 2.7.1.71 | WP_089891076.1 | -
3-phosphoshikimate 1-carboxyvinyltransferase | Phosphoenolpyruvate + Shikimate 5-phosphate <=> 5-O-(1-Carboxyvinyl)-3-phosphoshikimate + Phosphate | cytosol | 2.5.1.19 | WP_089888451.1 | -
Chorismate synthase | 5-O-(1-Carboxyvinyl)-3-phosphoshikimate => Chorismate + Phosphate | cytosol | 4.2.3.5 | WP_089884186.1 | -
Anthranilate synthase | Chorismate + L-Glutamine => Anthranilate + L-Glutamate + H+ + Pyruvate | cytosol | 4.1.3.27 | WP_089886393.1 or WP_089895037.1 or WP_089895039.1 or (WP_089895039.1 and WP_089895106.1) | -
Anthranilate phosphoribosyltransferase | Anthranilate + 5-Phospho-alpha-D-ribose 1-diphosphate => Diphosphate + N-(5-Phospho-D-ribosyl)anthranilate | cytosol | 2.4.2.18 | WP_089895037.1 or WP_089895039.1 | -
Phosphoribosylanthranilate isomerase (irreversible) | N-(5-Phospho-D-ribosyl)anthranilate => 1-(2-Carboxyphenylamino)-1-deoxy-D-ribulose 5-phosphate | cytosol | 5.3.1.24 | WP_089895103.1 | -
Indole-3-glycerol-phosphate synthase | 1-(2-Carboxyphenylamino)-1-deoxy-D-ribulose 5-phosphate + H+ => C'-(3-Indolyl)-glycerol 3-phosphate + CO2 + H2O | cytosol | 4.1.1.48 | WP_089895035.1 or WP_089895103.1 | -
Tryptophan synthase (indoleglycerol phosphate) | C'-(3-Indolyl)-glycerol 3-phosphate + L-Serine => Glyceraldehyde 3-phosphate + H2O + L-Tryptophan | cytosol | 4.2.1.20 | WP_089895026.1 or (WP_089889525.1 and WP_089895026.1) or (WP_089895026.1 and WP_089895030.1) | -
Tryptophan synthase (indoleglycerol phosphate) | C'-(3-Indolyl)-glycerol 3-phosphate => Glyceraldehyde 3-phosphate + Indole | cytosol | 4.2.1.20 | WP_089895026.1 | -
Tryptophan synthase (indole) | Indole + L-Serine => H2O + L-Tryptophan | cytosol | 4.2.1.20 | WP_089889525.1 or WP_089895030.1 | -
Phenylalanine transaminase | 2-Oxoglutarate + L-Phenylalanine <=> L-Glutamate + Phenylpyruvate | cytosol | 2.6.1.9 | WP_089888279.1 or WP_089888472.1 or WP_089889755.1 | -
Tyrosine transaminase | 2-Oxoglutarate + L-Tyrosine <=> 3-(4-Hydroxyphenyl)pyruvate + L-Glutamate | cytosol | 2.6.1.1, 2.6.1.5, 2.6.1.57 | WP_089888279.1 or WP_089888472.1 or WP_089889755.1 | -
Indolepyruvate ferredoxin oxidoreductase (phenylpyvurate) | CoA + Phenylpyruvate + Ferredoxin (oxidized form 4:2) <=> CO2 + H+ + Phenylacetyl-CoA + Ferredoxin (reduced form 4:2) | cytosol | - | - | -
Indolepyruvate ferredoxin oxidoreductase | CoA + Indolepyruvate + Ferredoxin (oxidized form 4:2) <=> CO2 + H+ + Ferredoxin (reduced form 4:2) + S-2-(indol-3-yl)acetyl-CoA | cytosol | - | - | -
Chorismate mutase | Chorismate => Prephenate | cytosol | 5.4.99.5 | WP_089888466.1 or WP_089888474.1 | -
Prephenate dehydrogenase | NAD+ + Prephenate => 3-(4-Hydroxyphenyl)pyruvate + CO2 + NADH | cytosol | 1.3.1.12 | WP_089888469.1 | -
Prephenate dehydratase | H+ + Prephenate => CO2 + H2O + Phenylpyruvate | cytosol | 4.2.1.91 | WP_089888474.1 | -
Quinate dehydrogenase | NAD+ + Quinate <=> 3-Dehydroquinate + 2 H+ + NADH | cytosol | 1.1.1.282 | WP_089886690.1 | -
Indole 3 pyruvate decarboxylase | H+ + Indolepyruvate <=> CO2 + Indole 3 acetaldehyde | cytosol | 4.1.1.74 | - | -

Genes: WP_089895037.1, WP_089895039.1, WP_089886393.1, WP_089895106.1, WP_089888466.1, WP_089888474.1, WP_089884186.1, WP_089884636.1, WP_089895447.1, WP_089894335.1, WP_089895035.1, WP_089895103.1, WP_089888279.1, WP_089888472.1, WP_089889755.1, WP_089888469.1, WP_089888451.1, WP_089886690.1, WP_089887724.1, WP_089891076.1, WP_089895026.1, WP_089889525.1, WP_089895030.1